Organism: Vanilla planifolia
Source: MapMan bin assignment (PLAZA 5.0)

Genes assigned to this bin (1):
- HPP92_018872

MapMan bin: Nutrient uptake > phosphorus assimilation > phosphate uptake > phosphate transporter trafficking factor (PHF1)
Identifier: 25.3.2.3
Parent bin: Nutrient uptake > phosphorus assimilation > phosphate uptake
